# Igfbp6
Organism: Mus musculus (translated from human by orthology)
Evidence: text mining, prediction, high-throughput screens or automatic expansion of pathway diagrams; not curated as such by hand
Identifier: P47880
Protein name: Insulin-like growth factor-binding protein 6

Text-mined or predicted regulation:
- Egr1 (Early growth response protein 1) induces transcription of Igfbp6 [ExTRI, PAZAR, DoRothEA confidence D; PMID 20635349]
- Foxq1 (Forkhead box protein Q1) induces transcription of Igfbp6 [ExTRI; PMID 19322032]
- Hnf4a (Hepatocyte nuclear factor 4-alpha) induces transcription of Igfbp6 [ExTRI, PAZAR, DoRothEA confidence D; PMID 14737101]
- Nkx3-1 (Homeobox protein Nkx-3.1) induces transcription of Igfbp6 [ExTRI; PMID 21940310]
- Tcf7l1 represses transcription of Igfbp6 [TFactS, DoRothEA confidence D; PMID 14737101]
- Tcf7l2 represses transcription of Igfbp6 [TFactS, DoRothEA confidence D; PMID 14737101]
- Transcription factors without a cited paper, each regulates transcription of Igfbp6: Ctcf, Esr1, Fos, Foxa1, Tfap2c [PAZAR, DoRothEA confidence D]; Ep300 [ENCODE-distal]; Zc3h8 [ReMap, DoRothEA confidence D]